A KEGG organism pathway
Organism: Poecilia formosa (Amazon molly) (Eukaryotes > Animals > Fishes > other Teleostei)
Derived from the reference map by orthology, which does not show that the pathway is active here.

[Interactions and regulation (reference wiring, genes placed by orthology)]
  dchs1b/dchs2/103149447 [DCHS1_2] indirectly activates the complex of wwc1 + nf2a/nf2b + frmd6/zgc:172136/103155727 [FRMD1].
  rassf1 activates stk3.
  stk3 activates lats2/lats1 by phosphorylation.
  lats2/lats1 inhibits yap1 by phosphorylation.
  rassf6 inhibits stk3.
  fat4/103140720 [FAT4] indirectly activates the complex of wwc1 + nf2a/nf2b + frmd6/zgc:172136/103155727 [FRMD1].
  csnk1e/103143618 [CSNK1E] indirectly activates the complex of wwc1 + nf2a/nf2b + frmd6/zgc:172136/103155727 [FRMD1].
  wwc1 indirectly activates the complex of sav1 + stk3.
  rassf4a/rassf2b inhibits stk3.
  wtip group (wtip, ajuba, limd1a, 103151194 [AJUBA]) inhibits sav1 and lats2/lats1.
  yap1 binds tead4 group (tead4, tead3b, tead1b, tead1a, tead3a).
  dchs1b/dchs2/103149447 [DCHS1_2] indirectly activates the complex of wwc1 + nf2a/nf2b.
  fat4/103140720 [FAT4] indirectly activates the complex of wwc1 + nf2a/nf2b.
  csnk1e/103143618 [CSNK1E] indirectly activates the complex of wwc1 + nf2a/nf2b.
  wwc1 indirectly activates the complex of sav1 + stk3.
  lats2/lats1 inhibits yap1.
  pak1 indirectly activates tead4 group.

[Genes]
  pak1 (103138236): serine/threonine-protein kinase PAK 1 isoform X1 [K04409; EC 2.7.11.1]
  stk3 (103135175): serine/threonine kinase 3 [K04412]
  lats2 (103152163): LOW QUALITY PROTEIN: serine/threonine-protein kinase LATS2 [K08791; EC 2.7.11.1]
  lats1 (103154079): serine/threonine-protein kinase LATS1 [K08791; EC 2.7.11.1]
  csnk1e (103129173): casein kinase I-like isoform X1 [K08960; EC 2.7.11.1]
  103143618: casein kinase I [K08960; EC 2.7.11.1]
  tead4 (103134479): transcriptional enhancer factor TEF-3 isoform X3 [K09448]
  tead3b (103134598): transcriptional enhancer factor TEF-5 isoform X1 [K09448]
  tead1b (103139477): transcriptional enhancer factor TEF-1 isoform X1 [K09448]
  tead1a (103142485): transcriptional enhancer factor TEF-1-like [K09448]
  tead3a (103149625): transcriptional enhancer factor TEF-5-like isoform X5 [K09448]
  rassf1 (103136920): Ras association domain-containing protein 1 [K09850]
  rassf1 (103137999): Ras association domain-containing protein 1 [K09850]
  rassf4a (103134029): Ras association domain-containing protein 2/4 [K09851]
  rassf2b (103145851): Ras association domain-containing protein 2/4 [K09851]
  rassf6 (103144584): Ras association domain-containing protein 6 [K09854]
  dchs1b (103140306): protocadherin-16-like [K16507]
  103149447: protocadherin-16-like isoform X1 [K16507]
  dchs2 (103156490): protocadherin-16 [K16507]
  103140720: protocadherin Fat 4-like [K16669]
  fat4 (103152174): protocadherin Fat 4 isoform X1 [K16669]
  wtip (103138059): Wilms tumor protein 1-interacting protein [K16682]
  ajuba (103145984): LIM domain-containing protein ajuba [K16682]
  limd1a (103151192): LIM domain-containing protein 1-like [K16682]
  103151194: LIM domain-containing protein 1-like [K16682]
  nf2a (103134962): merlin [K16684]
  nf2b (103139469): merlin [K16684]
  wwc1 (103147253): protein KIBRA [K16685]
  sav1 (103144727): scaffold protein salvador [K16686]
  yap1 (103150360): transcriptional coactivator YAP1 [K16687]
  zgc:172136 (103134089): FERM domain-containing protein 1 [K16821]
  103155727: FERM domain-containing protein 1 [K16821]
  frmd6 (103144721): FERM domain-containing protein 6 [K16822]

Name of this pathway: Hippo signaling pathway - multiple species - Poecilia formosa (Amazon molly)
KEGG pathway pfor04392
Class: Environmental Information Processing > Signal transduction
